Organism: Chenopodium quinoa
Source: MapMan bin assignment (PLAZA 5.0)

Genes assigned to this bin (10):
AUR62005138 AUR62018327 AUR62019551 AUR62019556 AUR62027032 AUR62030559 AUR62030876 AUR62036091 AUR62039441 LOC110685721

MapMan bin: Phytohormone action > signalling peptides > NCRP (non-cysteine-rich-peptide) category > CLE-peptide activity > CLE-precursor polypeptide
Identifier: 11.10.1.10.1
Parent bin: Phytohormone action > signalling peptides > NCRP (non-cysteine-rich-peptide) category > CLE-peptide activity
